Pathway: Neuroactive ligand-receptor interaction - Electrophorus electricus (electric eel) (part 2 of 2)
KEGG pathway eee04080
Organism: Electrophorus electricus (electric eel) (Eukaryotes > Animals > Fishes > Gymnotiformes)
Projected from a reference pathway through KEGG orthologs, so not all of it need apply to this organism.

[Genes]
- sst6.1 (113581286): somatostatin-1B-like [K05238]
- sstr1a (113579343): somatostatin receptor type 1 [K04217]
- sstr1b (113581826): somatostatin receptor type 1-like [K04217]
- sstr2a (113574280): somatostatin receptor type 2-like [K04218]
- 113575307: somatostatin receptor type 2-like [K04218]
- 113574281: somatostatin receptor type 5-like isoform X1 [K04218]
- sst3b (113580352): somatostatin receptor type 3 [K04219]
- sstr3a (113572883): somatostatin receptor type 5-like [K04219]
- 113575182: somatostatin receptor type 5-like [K04221]
- sstr5 (113592161): somatostatin receptor type 5-like isoform X1 [K04221]
- tac1 (113585698): protachykinin-1 [K05239]
- 113584756: protachykinin-like [K05241]
- tacr1a (113589569): substance-P receptor-like [K04222]
- tacr1b (113584323): substance-P receptor-like [K04222]
- tacr2 (113571537): substance-K receptor [K04223]
- tac3a (113589180): tachykinin-3 [K05240]
- 113590358: neuromedin-K receptor-like [K04224]
- tacr3l (113583877): neuromedin-K receptor-like [K04224]
- tacr3a (113584738): neuromedin-K receptor [K04224]
- uts2a (113581971): prepro-urotensin II-alpha-like [K05248]
- uts2r1 (113583214): LOW QUALITY PROTEIN: urotensin-2 receptor-like [K04241]
- uts2r4 (113580338): urotensin-2 receptor-like [K04241]
- uts2r (113589638): urotensin-2 receptor [K04241]
- uts2r3 (113575287): urotensin-2 receptor-like [K04241]
- 113571018: oxytocin-neurophysin 1-like [K05242]
- 113587187: vasotocin-neurophysin VT 2-like [K05242]
- avpr1ab (113584427): arg8-vasotocin receptor-like isoform X1 [K04226]
- avpr1aa (113583660): arg8-vasotocin receptor-like [K04226]
- avpr2aa (113581391): D(2) dopamine receptor-like [K04228]
- avpr2b.1 (113570937): arg8-vasotocin receptor-like [K04228]
- avpr2ab (113587971): vasopressin V2 receptor-like [K04228]
- avpr2l (113588002): vasopressin V2 receptor-like [K04228]
- f2 (113592322): prothrombin [K01313; EC 3.4.21.5]
- plg (113570551): LOW QUALITY PROTEIN: plasminogen [K01315; EC 3.4.21.7]
- 113568879: kallikrein 1-related peptidase b27-like [K01312; EC 3.4.21.4]
- prss1 (113575626): trypsin-3-like [K01312; EC 3.4.21.4]
- 113590180: trypsin-10-like [K01312; EC 3.4.21.4]
- 113571911: trypsin-1-like [K01312; EC 3.4.21.4]
- 113570338: trypsin I-P1-like [K01312; EC 3.4.21.4]
- 113570342: trypsin-3-like [K01312; EC 3.4.21.4]
- 113585527: trypsin-3-like [K01312; EC 3.4.21.4]
- 113585528: trypsin-3-like [K01312; EC 3.4.21.4]
- 113580845: anionic trypsin-1-like [K01312; EC 3.4.21.4]
- 113580856: trypsin-like [K01312; EC 3.4.21.4]
- corin (113568252): atrial natriuretic peptide-converting enzyme-like [K01312; EC 3.4.21.4]
- f2r (113580495): proteinase-activated receptor 1 [K03914]
- 113568043: proteinase-activated receptor 1-like [K03914]
- 113568038: proteinase-activated receptor 2-like [K04234]
- 113568039: proteinase-activated receptor 2-like [K04234]
- 113568041: proteinase-activated receptor 2-like [K04234]
- f2rl1.2 (113568042): proteinase-activated receptor 2-like [K04234]
- f2rl2 (113580496): proteinase-activated receptor 3 [K04235]
- 113591960: proteinase-activated receptor 3-like [K04235]
- si:ch211-132p1.2 (113579927): proteinase-activated receptor 4-like [K04236]
- prlh2 (113573835): prolactin-releasing peptide [K05269]
- prlh2r (113576678): prolactin-releasing peptide receptor-like [K04314]
- prlhr2a (113586702): prolactin-releasing peptide receptor-like [K04314]
- si:dkey-202l22.3 (113579453): prolactin-releasing peptide receptor-like [K04314]
- pmch (113584596): pro-MCH [K05229]
- fshb (113582100): follitropin subunit beta [K05250]
- cga (113572662): glycoprotein hormones alpha chain [K08522]
- fshr (113572829): follicle-stimulating hormone receptor-like [K04247]
- lhb (113588438): gonadotropin subunit beta-like [K08521]
- lhcgr (113587858): lutropin-choriogonadotropic hormone receptor-like [K04248]
- lhcgr (113591105): lutropin-choriogonadotropic hormone receptor [K04248]
- tshba (113583091): thyrotropin subunit beta-like [K05251]
- gpha2 (113579811): glycoprotein hormone alpha-2 [K25483]
- gphb5 (113575538): glycoprotein hormone beta-5 [K25484]
- tshr (113571056): thyrotropin receptor [K04249]
- ptger1b (113575183): prostaglandin E2 receptor EP1 subtype-like [K04258]
- ptger1c (113581855): prostaglandin E2 receptor EP1 subtype-like [K04258]
- ptger1a (113588795): prostaglandin E2 receptor EP1 subtype-like [K04258]
- ptger2a (113571081): prostaglandin E2 receptor EP2 subtype [K04259]
- ptger3 (113570469): prostaglandin E2 receptor EP3 subtype [K04260]
- ptger4b (113576057): prostaglandin E2 receptor EP4 subtype [K04261]
- ptger4c (113590897): prostaglandin E2 receptor EP4 subtype-like [K04261]
- ptger4a (113571042): prostaglandin E2 receptor EP4 subtype-like [K04261]
- ptgfr (113575421): prostaglandin F2-alpha receptor-like [K04262]
- ptgir (113578649): prostacyclin receptor [K04263]
- tbxa2r (113591726): thromboxane A2 receptor isoform X1 [K04264]
- 113585538: adenosine receptor A1-like [K04265]
- 113571578: adenosine receptor A1-like [K04265]
- 113571607: adenosine receptor A1-like [K04265]
- adora1b (113568774): adenosine receptor A1-like [K04265]
- adora3a.2 (113571655): adenosine receptor A1-like [K04265]
- adora2ab (113573461): adenosine receptor A2a [K04266]
- adora2b (113573789): adenosine receptor A2b [K04267]
- 113579347: adenosine receptor A3-like [K04268]
- p2ry2.1 (113576975): LOW QUALITY PROTEIN: P2Y purinoceptor 2 [K04269]
- si:dkey-78k11.9 (113588697): P2Y purinoceptor 1-like [K04270]
- p2ry1 (113591538): P2Y purinoceptor 1-like [K04270]
- p2ry4 (113582443): P2Y purinoceptor 4-like [K04271]
- p2ry6 (113576949): P2Y purinoceptor 6 [K04272]
- lpar6b (113574018): lysophosphatidic acid receptor 6-like isoform X1 [K04273]
- 113574040: lysophosphatidic acid receptor 6-like [K04273]
- 113578647: lysophosphatidic acid receptor 6-like [K04273]
- si:dkey-3k24.8 (113580822): lysophosphatidic acid receptor 6-like [K04273]
- lpar5a (113590458): lysophosphatidic acid receptor 6-like [K04273]
- p2ry10 (113574178): putative P2Y purinoceptor 10 [K04274]
- 113574740: P2Y purinoceptor 14-like [K04299]
- 113576865: P2Y purinoceptor 8-like isoform X1 [K08386]
- p2ry8 (113567580): P2Y purinoceptor 8 [K08386]
- p2ry11 (113591930): P2Y purinoceptor 11 isoform X1 [K08387]
- 113583026: P2Y purinoceptor 13-like [K08388]
- 113583037: LOW QUALITY PROTEIN: P2Y purinoceptor 13-like [K08388]
- 113574741: P2Y purinoceptor 13-like [K08388]
- gpr35b (113586713): G-protein coupled receptor 35-like isoform X1 [K04276]
- cnr1 (113590004): cannabinoid receptor 1 [K04277]
- cnr2 (113578980): cannabinoid receptor 2-like [K04278]
- ptafr (113592191): platelet-activating factor receptor [K04279]
- gnrh3 (113571367): progonadoliberin-3-like isoform X1 [K05252]
- gnrh2 (113588029): progonadoliberin-2 [K05252]
- gnrhr4 (113573983): putative gonadotropin-releasing hormone II receptor [K04280]
- gnrhr1 (113578689): gonadotropin-releasing hormone II receptor-like [K04280]
- gnrhr3 (113571197): gonadotropin-releasing hormone II receptor-like [K04280]
- trh (113584332): thyrotropin releasing hormone [K05253]
- trhra (113586267): LOW QUALITY PROTEIN: thyrotropin-releasing hormone receptor [K04282]
- trhr2 (113582284): thyrotropin-releasing hormone receptor-like [K04282]
- trhrb (113583295): thyrotropin-releasing hormone receptor-like isoform X1 [K04282]
- 113589457: thyrotropin-releasing hormone receptor-like [K04282]
- mtnr1ab (113579231): melatonin receptor type 1A [K04285]
- mtnr1al (113573399): melatonin receptor type 1A-like [K04285]
- mtnr1aa (113567604): melatonin receptor type 1A-A-like [K04285]
- mtnr1ba (113578725): melatonin receptor type 1B-A [K04286]
- mtnr1bb (113581678): melatonin receptor type 1B-B [K04286]
- lpar1 (113577615): lysophosphatidic acid receptor 1 [K04289]
- lpar2b (113588107): lysophosphatidic acid receptor 1-A-like isoform X1 [K04291]
- 113581843: lysophosphatidic acid receptor 1-like [K04291]
- lpar3 (113586108): lysophosphatidic acid receptor 3 [K04294]
- lpar4 (113574177): lysophosphatidic acid receptor 4 [K04275]
- 113570362: P2Y purinoceptor 2-like [K04275]
- s1pr1 (113574466): sphingosine 1-phosphate receptor 1 [K04288]
- s1pr2 (113591932): sphingosine 1-phosphate receptor 2 [K04292]
- s1pr3b (113573721): sphingosine 1-phosphate receptor 3 [K04290]
- s1pr3a (113587204): sphingosine 1-phosphate receptor 1-like [K04290]
- s1pr4 (113577795): sphingosine 1-phosphate receptor 4 [K04293]
- s1pr5b (113579494): sphingosine 1-phosphate receptor 1-like [K04295]
- s1pr5a (113573211): sphingosine 1-phosphate receptor 1-like [K04295]
- 113567551: leukotriene B4 receptor 1-like [K04296]
- 113577782: apelin receptor B-like [K04296]
- 113582725: leukotriene B4 receptor 1-like [K04296]
- ltb4r2a (113588826): leukotriene B4 receptor 1-like [K04297]
- rln3b (113591339): relaxin-3-like [K22000]
- insl5a (113579524): relaxin-3-like [K22001]
- rxfp1 (113570773): relaxin receptor 1 [K04306]
- rxfp2a (113571768): relaxin receptor 2 isoform X1 [K04307]
- rxfp3.3a2 (113579252): relaxin-3 receptor 1-like [K08397]
- rxfp3.2a (113583384): relaxin-3 receptor 1-like [K08397]
- rxfp3.3b (113583662): relaxin-3 receptor 1-like [K08397]
- rxfp3 (113570779): relaxin-3 receptor 1 [K08397]
- rxfp3.3a1 (113574104): relaxin-3 receptor 1-like [K08397]
- cysltr1 (113574192): cysteinyl leukotriene receptor 1 [K04322]
- cysltr3 (113571595): cysteinyl leukotriene receptor 2-like [K04322]
- 113583034: cysteinyl leukotriene receptor 2-like [K04323]
- cysltr2a (113575074): cysteinyl leukotriene receptor 2-like [K04323]
- cysltr2b (113578650): cysteinyl leukotriene receptor 2-like isoform X1 [K04323]
- calcb (113588767): calcitonin gene-related peptide 2 isoform X1 [K12332]
- calca (113575762): calcitonin gene-related peptide-like isoform X1 [K12332]
- adma (113577744): ADM-like [K12333]
- adm2a (113582694): ADM2 [K25343]
- iapp (113580199): islet amyloid polypeptide [K08039]
- calcr (113578688): calcitonin receptor isoform X1 [K04576]
- calcrlb (113582754): calcitonin gene-related peptide type 1 receptor-like [K04577]
- calcrl2 (113570341): calcitonin gene-related peptide type 1 receptor-like isoform X1 [K04577]
- calcrla (113585262): calcitonin gene-related peptide type 1 receptor isoform X1 [K04577]
- crhb (113573895): corticoliberin [K05256]
- ucn1 (113571976): urocortin [K23142]
- ucn3l (113589432): urocortin-3 [K05257]
- crhr1 (113590078): corticotropin-releasing factor receptor 1-like [K04578]
- 113583367: corticotropin-releasing factor receptor 1-like [K04578]
- crhr2 (113582967): corticotropin-releasing factor receptor 2-like [K04579]
- gipr (113574670): gastric inhibitory polypeptide receptor [K04580]
- gcgb (113577537): glucagon [K05259]
- gcga (113585730): glucagon-like [K05259]
- gcgrb (113591238): glucagon-like peptide 1 receptor [K04583]
- gcgra (113587852): glucagon receptor isoform X1 [K04583]
- glp2r (113570941): glucagon-like peptide 2 receptor [K04582]
- ghrh (113572394): somatoliberin [K05260]
- ghrhrl (113589316): growth hormone-releasing hormone receptor [K04584]
- pth1b (113578810): parathyroid hormone [K05261]
- pth2 (113589754): tuberoinfundibular peptide of 39 residues [K23143]
- pth3r (113576856): parathyroid hormone/parathyroid hormone-related peptide receptor-like [K04585]
- pth1r (113582938): parathyroid hormone/parathyroid hormone-related peptide receptor [K04585]
- pth2rb (113581487): parathyroid hormone 2 receptor-like [K04586]
- pth2ra (113567813): LOW QUALITY PROTEIN: parathyroid hormone 2 receptor-like [K04586]
- adcyap1a (113579306): pituitary adenylate cyclase-activating polypeptide isoform X1 [K05262]
- adcyap1b (113579349): glucagon family neuropeptides-like isoform X1 [K05262]
- adcyap1r1a (113584361): pituitary adenylate cyclase-activating polypeptide type I receptor-like isoform X1 [K04587]
- adcyap1r1b (113586160): pituitary adenylate cyclase-activating polypeptide type I receptor-like [K04587]
- sctr (113577540): secretin receptor-like [K04588]
- vip (113588741): VIP peptides [K05264]
- vipb (113578768): VIP peptides-like [K05264]
- vipr1a (113572029): vasoactive intestinal polypeptide receptor-like [K04589]
- vipr1b (113581224): vasoactive intestinal polypeptide receptor-like [K04589]
- ghrhrb (113586154): vasoactive intestinal polypeptide receptor 1-like [K04589]
- ghrhra (113584351): pituitary adenylate cyclase-activating polypeptide type I receptor-like [K04589]
- vipr2 (113576143): vasoactive intestinal polypeptide receptor 2 [K04590]
- grm1b (113578142): metabotropic glutamate receptor 1-like isoform X1 [K04603]
- grm1a (113580773): metabotropic glutamate receptor 1-like isoform X1 [K04603]
- grm2a (113569569): metabotropic glutamate receptor 2-like [K04605]
- grm2b (113578928): metabotropic glutamate receptor 2-like isoform X1 [K04605]
- grm3 (113577199): LOW QUALITY PROTEIN: metabotropic glutamate receptor 3-like [K04606]
- 113569668: metabotropic glutamate receptor 4-like [K04607]
- grm4 (113585574): metabotropic glutamate receptor 4-like isoform X1 [K04607]
- grm5b (113578739): metabotropic glutamate receptor 5-like [K04604]
- grm5a (113581659): metabotropic glutamate receptor 5-like [K04604]
- grm6b (113573032): metabotropic glutamate receptor 6-like [K04608]
- grm6a (113585833): metabotropic glutamate receptor 6-like [K04608]
- grm7 (113572372): metabotropic glutamate receptor 7 isoform X1 [K04609]
- grm8a (113575785): metabotropic glutamate receptor 8 [K04610]
- grm8b (113584046): metabotropic glutamate receptor 8-like isoform X1 [K04610]
- gabbr2 (113571767): gamma-aminobutyric acid type B receptor subunit 2 [K04615]
- gabbr1a (113586399): gamma-aminobutyric acid type B receptor subunit 1-like [K04615]
- gabbr1b (113583411): gamma-aminobutyric acid type B receptor subunit 1-like isoform X1 [K04615]
- gpr156 (113578540): probable G-protein coupled receptor 156 [K04617]
- paqr6 (113571899): membrane progestin receptor delta isoform X1 [K26169]
- paqr9 (113573479): membrane progestin receptor epsilon [K26170]
- grin1b (113577933): LOW QUALITY PROTEIN: glutamate receptor ionotropic, NMDA 1-like [K05208]
- grin1a (113573772): glutamate receptor ionotropic, NMDA 1-like isoform X1 [K05208]
- grin2aa (113572860): glutamate receptor ionotropic, NMDA 2A [K05209]
- grin2ab (113580928): glutamate receptor ionotropic, NMDA 2A-like isoform X1 [K05209]
- grin2ba (113589370): glutamate receptor ionotropic, NMDA 2B-like [K05210]
- grin2bb (113580353): glutamate receptor ionotropic, NMDA 2B-like [K05210]
- grin2cb (113579410): glutamate receptor ionotropic, NMDA 2C-like [K05211]
- grin2ca (113573251): glutamate receptor ionotropic, NMDA 2C-like isoform X1 [K05211]
- grin2db (113570691): LOW QUALITY PROTEIN: glutamate receptor ionotropic, NMDA 2D-like [K05212]
- grin2da (113576302): glutamate receptor ionotropic, NMDA 2D-like [K05212]
- grin3a (113577623): glutamate receptor ionotropic, NMDA 3A-like [K05213]
- grin3ba (113576462): glutamate receptor ionotropic, NMDA 3B-like isoform X1 [K05214]
- grin3bb (113568601): glutamate receptor ionotropic, NMDA 3B [K05214]
- gabra5 (113574571): gamma-aminobutyric acid receptor subunit alpha-5 [K05175]
- gabra2a (113585851): gamma-aminobutyric acid receptor subunit alpha-2-like [K05175]
- gabra6b (113590553): gamma-aminobutyric acid receptor subunit alpha-6-like [K05175]
- gabra4 (113581817): gamma-aminobutyric acid receptor subunit alpha-4-like isoform X1 [K05175]
- gabra3 (113583016): gamma-aminobutyric acid receptor subunit alpha-3-like isoform X1 [K05175]
- gabra6a (113588605): gamma-aminobutyric acid receptor subunit alpha-4-like [K05175]
- 113567774: gamma-aminobutyric acid receptor subunit alpha-1-like [K05175]
- gabra2b (113582070): gamma-aminobutyric acid receptor subunit alpha-2-like [K05175]
- gabrb3 (113574569): gamma-aminobutyric acid receptor subunit beta-3 isoform X1 [K05181]
- gabrb1 (113585839): gamma-aminobutyric acid receptor subunit beta-1 [K05181]
- gabrb2b (113590552): gamma-aminobutyric acid receptor subunit beta-2 isoform X1 [K05181]
- gabrb2a (113588602): gamma-aminobutyric acid receptor subunit beta-2 isoform X1 [K05181]
- gabrd (113580443): LOW QUALITY PROTEIN: gamma-aminobutyric acid receptor subunit delta [K05184]
- gabrg3 (113574570): gamma-aminobutyric acid receptor subunit gamma-3 [K05186]
- gabrg1 (113585840): gamma-aminobutyric acid receptor subunit gamma-1 [K05186]
- gabrg2 (113567732): gamma-aminobutyric acid receptor subunit gamma-2 [K05186]
- gabrzb (113584805): LOW QUALITY PROTEIN: gamma-aminobutyric acid receptor subunit pi-like [K05189]
- gabrz (113583993): gamma-aminobutyric acid receptor subunit pi-like isoform X1 [K05189]
- gabrp (113587188): gamma-aminobutyric acid receptor subunit pi-like [K05189]
- gabrr2a (113590639): gamma-aminobutyric acid receptor subunit rho-2-like [K05190]
- gabrr1 (113590001): LOW QUALITY PROTEIN: gamma-aminobutyric acid receptor subunit rho-1-like [K05190]
- gabrr2b (113590003): gamma-aminobutyric acid receptor subunit rho-2-like [K05190]
- gabrb4 (113583238): LOW QUALITY PROTEIN: gamma-aminobutyric acid receptor subunit beta-4-like [K05192]
- lypd6 (113577405): ly6/PLAUR domain-containing protein 6 [K25367]
- lypd6b (113577418): ly6/PLAUR domain-containing protein 6B [K25368]
- chrna1 (113582748): acetylcholine receptor subunit alpha-like [K04803]
- 113589376: acetylcholine receptor subunit alpha [K04803]
- chrna2b (113572959): neuronal acetylcholine receptor subunit alpha-2-like isoform X1 [K04804]
- chrna2a (113572663): neuronal acetylcholine receptor subunit alpha-2 [K04804]
- chrna3 (113576093): neuronal acetylcholine receptor subunit alpha-3-like isoform X1 [K04805]
- chrna4b (113575409): neuronal acetylcholine receptor subunit alpha-4 [K04806]
- chrna5 (113576079): neuronal acetylcholine receptor subunit alpha-5-like [K04807]
- chrna6 (113588278): neuronal acetylcholine receptor subunit alpha-3 [K04808]
- 113583653: neuronal acetylcholine receptor subunit alpha-7-like [K04809]
- chrna8 (113588279): neuronal acetylcholine receptor subunit alpha-7-like [K04809]
- chrna11 (113572604): LOW QUALITY PROTEIN: neuronal acetylcholine receptor subunit alpha-7-like [K04809]
- chrna7a (113577807): neuronal acetylcholine receptor subunit alpha-7-like isoform X1 [K04809]
- chrna9a (113579957): neuronal acetylcholine receptor subunit alpha-9 [K04810]
- 113568718: neuronal acetylcholine receptor subunit alpha-9-like [K04810]
- 113582478: LOW QUALITY PROTEIN: neuronal acetylcholine receptor subunit alpha-10-like [K04811]
- chrnb1 (113589325): acetylcholine receptor subunit beta-like [K04812]
- chrnb1l (113589326): acetylcholine receptor subunit beta-like [K04812]
- chrnb5a (113588277): neuronal acetylcholine receptor subunit beta-2-like [K04813]
- chrnb2 (113590619): LOW QUALITY PROTEIN: neuronal acetylcholine receptor subunit beta-2 [K04813]
- chrnb3a (113588283): neuronal acetylcholine receptor subunit non-alpha-3-like [K04814]
- chrnb3b (113581491): neuronal acetylcholine receptor subunit non-alpha-2-like isoform X1 [K04814]
- chrnb4 (113576080): neuronal acetylcholine receptor subunit beta-4-like [K04815]
- chrnd (113576134): acetylcholine receptor subunit delta [K04816]
- chrne (113586815): acetylcholine receptor subunit gamma-like [K04817]
- chrng (113568729): acetylcholine receptor subunit gamma-like [K04818]
- p2rx1 (113583936): P2X purinoceptor 1-like [K05215]
- p2rx2 (113585601): P2X purinoceptor 2-like [K05216]
- p2rx3b (113571509): P2X purinoceptor 3 [K05217]
- p2rx3a (113570727): P2X purinoceptor 3-like [K05217]
- p2rx4 (113590048): P2X purinoceptor 4 [K05218]
- 113588026: P2X purinoceptor 4-like [K05218]
- p2rx5 (113589997): P2X purinoceptor 5-like [K05219]
- p2rx8 (113586516): P2X purinoceptor 5-like [K05219]
- p2rx7 (113589473): P2X purinoceptor 4-like [K05220]
- gria1b (113571275): glutamate receptor 1-like isoform X1 [K05197]
- gria1a (113586137): glutamate receptor 1-like isoform X1 [K05197]
- gria2b (113582437): glutamate receptor 2 isoform X1 [K05198]
- gria2a (113589646): glutamate receptor 2-like isoform X1 [K05198]
- gria3b (113576521): glutamate receptor 3 isoform X1 [K05199]
- gria3a (113592270): glutamate receptor 3-like [K05199]
- gria4a (113578735): LOW QUALITY PROTEIN: glutamate receptor 4 [K05200]
- gria4b (113574099): LOW QUALITY PROTEIN: glutamate receptor 4-like [K05200]
- grik1a (113581669): glutamate receptor ionotropic, kainate 1-like [K05201]
- grik1b (113578721): glutamate receptor ionotropic, kainate 1-like [K05201]
- 113587785: glutamate receptor ionotropic, kainate 2-like [K05202]
- grik2 (113580724): glutamate receptor ionotropic, kainate 2 isoform X1 [K05202]
- grik3 (113578056): LOW QUALITY PROTEIN: glutamate receptor ionotropic, kainate 3 [K05203]
- grik4 (113579458): glutamate receptor ionotropic, kainate 4-like [K05204]
- grik5 (113583241): LOW QUALITY PROTEIN: glutamate receptor ionotropic, kainate 5 [K05205]
- 113581251: glutamate receptor ionotropic, kainate 5-like [K05205]
- grid2 (113571032): LOW QUALITY PROTEIN: glutamate receptor ionotropic, delta-2-like [K05207]
- glra1 (113573358): glycine receptor subunit alpha-1 isoform X1 [K05193]
- glra2 (113588863): glycine receptor subunit alpha-2 isoform X1 [K05194]
- glra3 (113584227): glycine receptor subunit alpha-3 [K05195]
- glrbb (113582449): glycine receptor subunit beta isoform X1 [K05196]
- glrba (113589647): glycine receptor subunit beta-like [K05196]
- trpv1 (113577587): transient receptor potential cation channel subfamily V member 1-like [K05222]
- tspo (113576021): translocator protein [K05770]
- nr3c1 (113575554): glucocorticoid receptor-like isoform X1 [K05771]
- nr3c1 (113585513): glucocorticoid receptor isoform X1 [K05771]
- gh1 (113587837): somatotropin [K05438]
- ghrb (113578887): growth hormone receptor-like isoform X1 [K05080]
- ghra (113588452): growth hormone receptor isoform X1 [K05080]
- thrab (113576344): thyroid hormone receptor alpha [K05547]
- 113588782: thyroid hormone receptor alpha-like [K05547]
- thrb (113586491): thyroid hormone receptor beta isoform X1 [K08362]
- lepr (113588048): leptin receptor [K05062]
- 113577446: somatolactin-like [K05439]
- prl (113580270): prolactin-like [K05439]
- prl2 (113578112): LOW QUALITY PROTEIN: prolactin-like [K05439]
- prlra (113584562): prolactin receptor [K05081]
- pgrmc1 (113582406): membrane-associated progesterone receptor component 1 [K17278]
- pgrmc2 (113591886): membrane-associated progesterone receptor component 2-like [K17278]
- tmem97 (113569740): sigma intracellular receptor 2 [K26171]

[Compounds on the reference map, across all species]
ATP; ADP; UDP; L-Glutamate; Glycine; L-Aspartate; UTP; beta-Alanine; Adenosine; Taurine; 4-Aminobutanoate; Histamine; Tryptamine; Progesterone; Tyramine; L-Cysteate; L-Noradrenaline; Prostaglandin E2; Prostaglandin F2alpha; 1-Acyl-sn-glycerol 3-phosphate; Prostaglandin D2; Cortisol; Serotonin; L-Adrenaline; Sphinganine 1-phosphate; Prostaglandin I2; Morphine; Melatonin; Thyroxine; Acetylcholine; Leukotriene B4; Leukotriene C4; Thromboxane A2; Triiodothyronine; Dopamine; Octopamine; 2-Acetyl-1-alkyl-sn-glycero-3-phosphocholine; Porphyrin; Leukotriene D4; Leukotriene E4; Sphingosine 1-phosphate; Lipoxin A4; Calcitonin; Anandamide; N-Acetylaspartylglutamate; N-Arachidonyldopamine; N-Oleoyldopamine; 2-Arachidonoylglycerol; Endomorphin-1; Endomorphin-2; Bombesin; L-Homocysteic acid; Palmitoylethanolamide
